Urea cycle in Tindallia magadiensis

Class: Nitrogen metabolism. Proteins placed by automatic annotation (unreviewed entries).

Sub-pathway: L-ornithine and urea from L-arginine
Step 1 of 1: arginase (EC 3.5.3.1). Genes: SAMN05192551_106150 (A0A1I3FFZ8)
  L-arginine + H2O = urea + L-ornithine [RHEA:20569]
